# Cell wall organisation > pectin > modification and degradation

Organism: Trochodendron aralioides
Source: MapMan bin assignment (PLAZA 5.0)

Cell wall organisation > pectin > modification and degradation > polygalacturonase activities (14):
TAR371G0288, TAR371G0689, TAR383G0649, TAR383G0788, TAR622G0221, TAR622G0991, TAR622G1285, TAR623G0636, TAR624G1395, TAR627G0086, TAR627G1109, TAR629G0347, TAR629G1068, TAR633G2646

Cell wall organisation > pectin > modification and degradation > pectate lyase (18):
- TAR624G0421
- TAR629G0623
- TAR636G0306
- TAR374G1184
- TAR622G0222
- TAR472G0002
- TAR565G0002
- TAR362G0413
- TAR362G0384
- TAR622G0931
- TAR636G2300
- TAR629G1634
- TAR633G1159
- TAR565G0001
- TAR629G0938
- TAR623G1518
- TAR633G2315
- TAR636G3395

Cell wall organisation > pectin > modification and degradation > pectin lyase (1):
TAR627G0840

Cell wall organisation > pectin > modification and degradation > pectin acetylesterase (9):
- TAR362G0370
- TAR362G1213
- TAR374G0979
- TAR375G0347
- TAR625G0140
- TAR625G1341
- TAR633G0228
- TAR636G0832
- TAR636G1088

Identifier: 21.3.5
Parent bin: Cell wall organisation > pectin
Child terms with annotated genes: Cell wall organisation > pectin > modification and degradation > polygalacturonase activities (14); Cell wall organisation > pectin > modification and degradation > pectate lyase (18); Cell wall organisation > pectin > modification and degradation > pectin lyase (1); Cell wall organisation > pectin > modification and degradation > pectin acetylesterase (9)
